Cell wall organisation > cellulose > cellulose synthase complex (CSC) > microtubule-dependent CSC insertion > microtubule-interacting protein (CC)
Lotus japonicus, MapMan bin assignment (MapMan store resource 543)

Identifier: 21.1.1.4.1
Parent bin: Cell wall organisation > cellulose > cellulose synthase complex (CSC) > microtubule-dependent CSC insertion

Genes assigned to this bin (3):
- lotjagi2g1v0201500
- lotjagi4g1v0104000
- lotjagi4g1v0460700
